Clusters of the STRING functional association network
Organism: Actinomadura madurae
Each line gives the genes, then the name.

SFN30678.1 (RNA polymerase sigma-70 factor, sigma-E family); SFN30702.1 (Hypothetical protein); SFN05485.1 (Ferric iron reductase protein FhuF, involved in iron transport); SFN66382.1 (Serine/threonine protein kinase); SFN81106.1 (Hypothetical protein); SFN80191.1 (DNA-binding beta-propeller fold protein YncE); SFO20156.1 (Outer membrane protein OmpA); rlpA (Rare lipoprotein A); SFO55051.1 (Hypothetical protein); SFO90156.1 (Hypothetical protein); SFP20571.1 (Outer membrane protein OmpA); SFP90528.1 (OmpA family protein) -> Mixed, incl. OmpA family, and Protein import
SFN66382.1 (Serine/threonine protein kinase); SFO20156.1 (Outer membrane protein OmpA); SFO55051.1 (Hypothetical protein); SFO90156.1 (Hypothetical protein); SFP20571.1 (Outer membrane protein OmpA); SFP90528.1 (OmpA family protein) -> OmpA family, and WD40-like Beta Propeller Repeat
SFN61040.1 (Streptogrisin D); SFN46175.1 (Hypothetical protein); SFN96872.1 (Outer membrane protein OmpA); SFN96909.1 (OmpA family protein); SFN96959.1 (Hypothetical protein); SFO38935.1 (Immunity protein 49); SFO56858.1 (Alpha-lytic protease prodomain-containing protein); SFQ07221.1 (Putative adhesin); SFQ03639.1 (Uncharacterized protein YjbI, contains pentapeptide repeats); SFQ12122.1 (LysM domain-containing protein); SFQ30031.1 (Putative adhesin) -> Mixed, incl. Porin activity, and Peptidase S1A, streptogrisin
SFN61040.1 (Streptogrisin D); SFN46175.1 (Hypothetical protein); SFN96872.1 (Outer membrane protein OmpA); SFN96909.1 (OmpA family protein); SFN96959.1 (Hypothetical protein); SFQ07221.1 (Putative adhesin) -> Porin activity, and Peptidase S1A, streptogrisin
SFN49501.1 (NADP-dependent 3-hydroxy acid dehydrogenase YdfG); SFO37392.1 (NADP-dependent 3-hydroxy acid dehydrogenase YdfG); SFO57943.1 (3-oxoacyl-[acyl-carrier protein] reductase); SFO93635.1 (NAD(P)-dependent dehydrogenase, short-chain alcohol dehydrogenase fami); SFP61163.1 (NADP-dependent 3-hydroxy acid dehydrogenase YdfG); SFP61197.1 (NAD(P)-dependent dehydrogenase, short-chain alcohol dehydrogenase fami) -> KR domain
SFN27859.1 (Membrane proteinase PrsW, cleaves anti-sigma factor RsiW, M82 family); SFN27887.1 (Hypothetical protein); SFN27913.1 (Uncharacterized protein YjbI, contains pentapeptide repeats); SFN27944.1 (Hypothetical protein); SFN27970.1 (Release factor glutamine methyltransferase); SFN28000.1 (Hypothetical protein) -> Mixed, incl. Methyltransferase HemK-like, and Intramembrane metalloprotease PrsW
rny (Ribonucrease Y); SFN45716.1 (Hypothetical protein); SFN45739.1 (Hypothetical protein); SFN45760.1 (PPOX class probable F420-dependent enzyme); SFN45785.1 (Dinuclear metal center protein, YbgI/SA1388 family); SFN45809.1 (Hypothetical protein); SFN45835.1 (Probable phosphoglycerate mutase); trpB-2 (Tryptophan synthase beta chain); SFO15026.1 (Cell fate regulator YaaT, PSP1 superfamily (controls sporulation, comp); SFO15050.1 (Hypothetical protein); SFO15075.1 (Fructosamine-3-kinase); SFO15096.1 (Protein tyrosine phosphatase); SFO15121.1 (Cell division transport system permease protein) -> Mixed, incl. Endoribonuclease activity, and Cell division protein FtsX
SFN45716.1 (Hypothetical protein); SFN45739.1 (Hypothetical protein); SFN45760.1 (PPOX class probable F420-dependent enzyme); SFN45785.1 (Dinuclear metal center protein, YbgI/SA1388 family); SFN45809.1 (Hypothetical protein); SFN45835.1 (Probable phosphoglycerate mutase); trpB-2 (Tryptophan synthase beta chain) -> Mixed, incl. Ribonuclease H domain, and Tryptophan synthase, beta chain
rny (Ribonucrease Y); SFO15026.1 (Cell fate regulator YaaT, PSP1 superfamily (controls sporulation, comp); SFO15050.1 (Hypothetical protein); SFO15075.1 (Fructosamine-3-kinase); SFO15096.1 (Protein tyrosine phosphatase); SFO15121.1 (Cell division transport system permease protein) -> Mixed, incl. K Homology domain, type 1, and Cell division protein FtsX
gpsA (Glycerol-3-phosphate dehydrogenase (NAD(P)+)); SFN08354.1 (Phosphatidate cytidylyltransferase); SFN12285.1 (CDP-diacylglycerol--glycerol-3-phosphate 3-phosphatidyltransferase); SFN13019.1 (Glycerophosphoryl diester phosphodiesterase); SFN19553.1 (1-acyl-sn-glycerol-3-phosphate acyltransferase); SFN21751.1 (Hypothetical protein); SFN21766.1 (Hypothetical protein); SFN21781.1 (PLD-like domain-containing protein); SFN21799.1 (PLD-like domain-containing protein); SFN24341.1 (Glutamate or tyrosine decarboxylase); SFN06732.1 (1-acyl-sn-glycerol-3-phosphate acyltransferases); SFN54839.1 (Hypothetical protein); SFN54866.1 (Glycerol-3-phosphate dehydrogenase); SFN54886.1 (DNA-binding transcriptional regulator, AcrR family); SFN54909.1 (Alkyldihydroxyacetonephosphate synthase); SFN54937.1 (Lipid kinase, YegS/Rv2252/BmrU family); SFN58462.1 (Lipid kinase, YegS/Rv2252/BmrU family); SFN59382.1 (Lipase (class 2)); SFN59419.1 (4-aminobutyrate aminotransferase); SFN61517.1 (1-acyl-sn-glycerol-3-phosphate acyltransferase); SFO12849.1 (RDD family protein); SFO19541.1 (Hypothetical protein); SFO24091.1 (Hypothetical protein); SFO24113.1 (Metal-dependent hydrolase, endonuclease/exonuclease/phosphatase family); SFO45558.1 (Protein of unknown function); SFO45586.1 (Hypothetical protein); SFO48745.1 (Glycerol uptake facilitator protein); SFO49885.1 (CDP-diacylglycerol-phosphatidylglycerol phosphatidyltransferase); uppP (Undecaprenyl-diphosphatase); SFO65512.1 (Hypothetical protein); SFO65526.1 (Diacylglycerol kinase family enzyme); SFO68369.1 (Glycerophosphoryl diester phosphodiesterase); SFO76061.1 (Undecaprenyl-diphosphatase); SFO77764.1 (Glycerophosphoryl diester phosphodiesterase); SFO80708.1 (Lysophospholipase, alpha-beta hydrolase superfamily); SFO72750.1 (S-formylglutathione hydrolase FrmB); SFP01918.1 (Hypothetical protein); SFP02244.1 (Glycerophosphoryl diester phosphodiesterase); SFP02712.1 (1-acyl-sn-glycerol-3-phosphate acyltransferase); SFP24674.1 (Secretory lipase); SFP45763.1 (1-acyl-sn-glycerol-3-phosphate acyltransferases); SFP45857.1 (Acyltransferase, WS/DGAT/MGAT); SFP54396.1 (Undecaprenyl-diphosphatase); glpK-2 (Glycerol kinase); SFP65971.1 (Glycerol uptake facilitator protein); glpK-3 (Glycerol kinase); SFP66032.1 (Glycerol-3-phosphate dehydrogenase); SFP77211.1 (Glycerol-3-phosphate dehydrogenase); SFP84447.1 (Glutamate or tyrosine decarboxylase); SFP93002.1 (NTE family protein); SFP93029.1 (Acyltransferase); SFP93056.1 (Heat shock protein Hsp15); SFQ06804.1 (Phospholipase C); SFQ05553.1 (Triacylglycerol lipase); SFQ21295.1 (Diacylglycerol kinase family enzyme) -> Glycerophospholipid metabolism, and Glycerolipid metabolism
gpsA (Glycerol-3-phosphate dehydrogenase (NAD(P)+)); SFN08354.1 (Phosphatidate cytidylyltransferase); SFN12285.1 (CDP-diacylglycerol--glycerol-3-phosphate 3-phosphatidyltransferase); SFN13019.1 (Glycerophosphoryl diester phosphodiesterase); SFN19553.1 (1-acyl-sn-glycerol-3-phosphate acyltransferase); SFN24341.1 (Glutamate or tyrosine decarboxylase); SFN06732.1 (1-acyl-sn-glycerol-3-phosphate acyltransferases); SFN54839.1 (Hypothetical protein); SFN54866.1 (Glycerol-3-phosphate dehydrogenase); SFN54886.1 (DNA-binding transcriptional regulator, AcrR family); SFN54909.1 (Alkyldihydroxyacetonephosphate synthase); SFN54937.1 (Lipid kinase, YegS/Rv2252/BmrU family); SFN58462.1 (Lipid kinase, YegS/Rv2252/BmrU family); SFN59382.1 (Lipase (class 2)); SFN59419.1 (4-aminobutyrate aminotransferase); SFN61517.1 (1-acyl-sn-glycerol-3-phosphate acyltransferase); SFO12849.1 (RDD family protein); SFO19541.1 (Hypothetical protein); SFO45558.1 (Protein of unknown function); SFO45586.1 (Hypothetical protein); SFO48745.1 (Glycerol uptake facilitator protein); SFO49885.1 (CDP-diacylglycerol-phosphatidylglycerol phosphatidyltransferase); uppP (Undecaprenyl-diphosphatase); SFO65512.1 (Hypothetical protein); SFO65526.1 (Diacylglycerol kinase family enzyme); SFO68369.1 (Glycerophosphoryl diester phosphodiesterase); SFO76061.1 (Undecaprenyl-diphosphatase); SFO77764.1 (Glycerophosphoryl diester phosphodiesterase); SFO80708.1 (Lysophospholipase, alpha-beta hydrolase superfamily); SFO72750.1 (S-formylglutathione hydrolase FrmB); SFP01918.1 (Hypothetical protein); SFP02244.1 (Glycerophosphoryl diester phosphodiesterase); SFP02712.1 (1-acyl-sn-glycerol-3-phosphate acyltransferase); SFP24674.1 (Secretory lipase); SFP45763.1 (1-acyl-sn-glycerol-3-phosphate acyltransferases); SFP45857.1 (Acyltransferase, WS/DGAT/MGAT); SFP54396.1 (Undecaprenyl-diphosphatase); glpK-2 (Glycerol kinase); SFP65971.1 (Glycerol uptake facilitator protein); glpK-3 (Glycerol kinase); SFP66032.1 (Glycerol-3-phosphate dehydrogenase); SFP77211.1 (Glycerol-3-phosphate dehydrogenase); SFP84447.1 (Glutamate or tyrosine decarboxylase); SFP93002.1 (NTE family protein); SFP93029.1 (Acyltransferase); SFP93056.1 (Heat shock protein Hsp15); SFQ05553.1 (Triacylglycerol lipase); SFQ21295.1 (Diacylglycerol kinase family enzyme) -> Glycerophospholipid metabolism, and Glycerolipid metabolism
gpsA (Glycerol-3-phosphate dehydrogenase (NAD(P)+)); SFN08354.1 (Phosphatidate cytidylyltransferase); SFN12285.1 (CDP-diacylglycerol--glycerol-3-phosphate 3-phosphatidyltransferase); SFN13019.1 (Glycerophosphoryl diester phosphodiesterase); SFN19553.1 (1-acyl-sn-glycerol-3-phosphate acyltransferase); SFN24341.1 (Glutamate or tyrosine decarboxylase); SFN06732.1 (1-acyl-sn-glycerol-3-phosphate acyltransferases); SFN54866.1 (Glycerol-3-phosphate dehydrogenase); SFN58462.1 (Lipid kinase, YegS/Rv2252/BmrU family); SFN59419.1 (4-aminobutyrate aminotransferase); SFN61517.1 (1-acyl-sn-glycerol-3-phosphate acyltransferase); SFO12849.1 (RDD family protein); SFO19541.1 (Hypothetical protein); SFO48745.1 (Glycerol uptake facilitator protein); SFO49885.1 (CDP-diacylglycerol-phosphatidylglycerol phosphatidyltransferase); uppP (Undecaprenyl-diphosphatase); SFO68369.1 (Glycerophosphoryl diester phosphodiesterase); SFO76061.1 (Undecaprenyl-diphosphatase); SFO77764.1 (Glycerophosphoryl diester phosphodiesterase); SFP01918.1 (Hypothetical protein); SFP02244.1 (Glycerophosphoryl diester phosphodiesterase); SFP02712.1 (1-acyl-sn-glycerol-3-phosphate acyltransferase); SFP45763.1 (1-acyl-sn-glycerol-3-phosphate acyltransferases); SFP54396.1 (Undecaprenyl-diphosphatase); glpK-2 (Glycerol kinase); SFP65971.1 (Glycerol uptake facilitator protein); glpK-3 (Glycerol kinase); SFP66032.1 (Glycerol-3-phosphate dehydrogenase); SFP77211.1 (Glycerol-3-phosphate dehydrogenase); SFP84447.1 (Glutamate or tyrosine decarboxylase); SFP93002.1 (NTE family protein); SFP93029.1 (Acyltransferase); SFP93056.1 (Heat shock protein Hsp15); SFQ21295.1 (Diacylglycerol kinase family enzyme) -> Glycerophospholipid metabolism, and Aquaporin-like
gpsA (Glycerol-3-phosphate dehydrogenase (NAD(P)+)); SFN08354.1 (Phosphatidate cytidylyltransferase); SFN12285.1 (CDP-diacylglycerol--glycerol-3-phosphate 3-phosphatidyltransferase); SFN13019.1 (Glycerophosphoryl diester phosphodiesterase); SFN19553.1 (1-acyl-sn-glycerol-3-phosphate acyltransferase); SFN24341.1 (Glutamate or tyrosine decarboxylase); SFN06732.1 (1-acyl-sn-glycerol-3-phosphate acyltransferases); SFN54866.1 (Glycerol-3-phosphate dehydrogenase); SFN58462.1 (Lipid kinase, YegS/Rv2252/BmrU family); SFN59419.1 (4-aminobutyrate aminotransferase); SFN61517.1 (1-acyl-sn-glycerol-3-phosphate acyltransferase); SFO19541.1 (Hypothetical protein); SFO48745.1 (Glycerol uptake facilitator protein); SFO49885.1 (CDP-diacylglycerol-phosphatidylglycerol phosphatidyltransferase); uppP (Undecaprenyl-diphosphatase); SFO68369.1 (Glycerophosphoryl diester phosphodiesterase); SFO76061.1 (Undecaprenyl-diphosphatase); SFO77764.1 (Glycerophosphoryl diester phosphodiesterase); SFP02244.1 (Glycerophosphoryl diester phosphodiesterase); SFP02712.1 (1-acyl-sn-glycerol-3-phosphate acyltransferase); SFP45763.1 (1-acyl-sn-glycerol-3-phosphate acyltransferases); SFP54396.1 (Undecaprenyl-diphosphatase); glpK-2 (Glycerol kinase); SFP65971.1 (Glycerol uptake facilitator protein); glpK-3 (Glycerol kinase); SFP66032.1 (Glycerol-3-phosphate dehydrogenase); SFP77211.1 (Glycerol-3-phosphate dehydrogenase); SFP84447.1 (Glutamate or tyrosine decarboxylase); SFQ21295.1 (Diacylglycerol kinase family enzyme) -> Glycerophospholipid metabolism, and Aquaporin-like
gpsA (Glycerol-3-phosphate dehydrogenase (NAD(P)+)); SFN08354.1 (Phosphatidate cytidylyltransferase); SFN12285.1 (CDP-diacylglycerol--glycerol-3-phosphate 3-phosphatidyltransferase); SFN13019.1 (Glycerophosphoryl diester phosphodiesterase); SFN19553.1 (1-acyl-sn-glycerol-3-phosphate acyltransferase); SFN06732.1 (1-acyl-sn-glycerol-3-phosphate acyltransferases); SFN54866.1 (Glycerol-3-phosphate dehydrogenase); SFN58462.1 (Lipid kinase, YegS/Rv2252/BmrU family); SFN61517.1 (1-acyl-sn-glycerol-3-phosphate acyltransferase); SFO19541.1 (Hypothetical protein); SFO48745.1 (Glycerol uptake facilitator protein); SFO49885.1 (CDP-diacylglycerol-phosphatidylglycerol phosphatidyltransferase); SFO68369.1 (Glycerophosphoryl diester phosphodiesterase); SFO77764.1 (Glycerophosphoryl diester phosphodiesterase); SFP02244.1 (Glycerophosphoryl diester phosphodiesterase); SFP02712.1 (1-acyl-sn-glycerol-3-phosphate acyltransferase); SFP45763.1 (1-acyl-sn-glycerol-3-phosphate acyltransferases); glpK-2 (Glycerol kinase); SFP65971.1 (Glycerol uptake facilitator protein); glpK-3 (Glycerol kinase); SFP66032.1 (Glycerol-3-phosphate dehydrogenase); SFP77211.1 (Glycerol-3-phosphate dehydrogenase); SFQ21295.1 (Diacylglycerol kinase family enzyme) -> Glycerophospholipid metabolism
gpsA (Glycerol-3-phosphate dehydrogenase (NAD(P)+)); SFN08354.1 (Phosphatidate cytidylyltransferase); SFN12285.1 (CDP-diacylglycerol--glycerol-3-phosphate 3-phosphatidyltransferase); SFN19553.1 (1-acyl-sn-glycerol-3-phosphate acyltransferase); SFN06732.1 (1-acyl-sn-glycerol-3-phosphate acyltransferases); SFN58462.1 (Lipid kinase, YegS/Rv2252/BmrU family); SFN61517.1 (1-acyl-sn-glycerol-3-phosphate acyltransferase); SFO19541.1 (Hypothetical protein); SFO49885.1 (CDP-diacylglycerol-phosphatidylglycerol phosphatidyltransferase); SFP02712.1 (1-acyl-sn-glycerol-3-phosphate acyltransferase); SFP45763.1 (1-acyl-sn-glycerol-3-phosphate acyltransferases); SFQ21295.1 (Diacylglycerol kinase family enzyme) -> Phosphatidic acid metabolic process, and NAD+ kinase activity
gpsA (Glycerol-3-phosphate dehydrogenase (NAD(P)+)); SFN19553.1 (1-acyl-sn-glycerol-3-phosphate acyltransferase); SFN06732.1 (1-acyl-sn-glycerol-3-phosphate acyltransferases); SFP02712.1 (1-acyl-sn-glycerol-3-phosphate acyltransferase); SFP45763.1 (1-acyl-sn-glycerol-3-phosphate acyltransferases) -> Phosphatidic acid metabolic process
SFN54866.1 (Glycerol-3-phosphate dehydrogenase); SFO48745.1 (Glycerol uptake facilitator protein); glpK-2 (Glycerol kinase); SFP65971.1 (Glycerol uptake facilitator protein); glpK-3 (Glycerol kinase); SFP66032.1 (Glycerol-3-phosphate dehydrogenase); SFP77211.1 (Glycerol-3-phosphate dehydrogenase) -> glycerol-3-phosphate metabolic process, and Aquaporin-like
SFN24341.1 (Glutamate or tyrosine decarboxylase); SFN59419.1 (4-aminobutyrate aminotransferase); uppP (Undecaprenyl-diphosphatase); SFO76061.1 (Undecaprenyl-diphosphatase); SFP54396.1 (Undecaprenyl-diphosphatase); SFP84447.1 (Glutamate or tyrosine decarboxylase) -> Acid phosphatase homologues, and Pyridoxal phosphate-dependent decarboxylase
SFO12849.1 (RDD family protein); SFP01918.1 (Hypothetical protein); SFP93002.1 (NTE family protein); SFP93029.1 (Acyltransferase); SFP93056.1 (Heat shock protein Hsp15) -> Mixed, incl. Ether lipid metabolism, and Cellular response to heat
SFN54839.1 (Hypothetical protein); SFN54886.1 (DNA-binding transcriptional regulator, AcrR family); SFN54909.1 (Alkyldihydroxyacetonephosphate synthase); SFN54937.1 (Lipid kinase, YegS/Rv2252/BmrU family); SFN59382.1 (Lipase (class 2)); SFO45558.1 (Protein of unknown function); SFO45586.1 (Hypothetical protein); SFO80708.1 (Lysophospholipase, alpha-beta hydrolase superfamily); SFO72750.1 (S-formylglutathione hydrolase FrmB); SFP24674.1 (Secretory lipase); SFP45857.1 (Acyltransferase, WS/DGAT/MGAT); SFQ05553.1 (Triacylglycerol lipase) -> Mixed, incl. O-acyltransferase activity, and Lipase (class 2)
SFN59382.1 (Lipase (class 2)); SFO45558.1 (Protein of unknown function); SFO45586.1 (Hypothetical protein); SFO80708.1 (Lysophospholipase, alpha-beta hydrolase superfamily); SFP24674.1 (Secretory lipase); SFQ05553.1 (Triacylglycerol lipase) -> Mixed, incl. Lipase (class 2), and Response to nitric oxide
SFN21751.1 (Hypothetical protein); SFN21766.1 (Hypothetical protein); SFN21781.1 (PLD-like domain-containing protein); SFN21799.1 (PLD-like domain-containing protein); SFQ06804.1 (Phospholipase C) -> PLD-like domain, and Phospholipase activity
SFN53394.1 (Alkaline phosphatase D); SFN63467.1 (Alkaline phosphatase D); SFN66309.1 (Exopolyphosphatase / guanosine-5'-triphosphate,3'-diphosphate pyrophos); SFN92934.1 (Hypothetical protein); SFN92968.1 (Exopolyphosphatase / guanosine-5'-triphosphate,3'-diphosphate pyrophos); pstB (Phosphate ABC transporter ATP-binding protein, PhoT family); SFO33623.1 (Phosphate ABC transporter membrane protein 2, PhoT family); SFO33647.1 (Phosphate transport system permease protein); SFO33673.1 (Phosphate transport system substrate-binding protein); SFO33754.1 (Inorganic phosphate transporter, PiT family); SFO33783.1 (Hypothetical protein); SFO33807.1 (Hypothetical protein); SFP50709.1 (Hypothetical protein); SFP61724.1 (Exopolyphosphatase / guanosine-5'-triphosphate,3'-diphosphate pyrophos); SFP76538.1 (Alkaline phosphatase D); SFP78118.1 (Hypothetical protein); SFP74428.1 (Phosphate uptake regulator, PhoU); ppk (Polyphosphate kinase); SFQ00704.1 (WD40-like Beta Propeller Repeat); SFQ00769.1 (Hypothetical protein); SFQ05174.1 (Helix-turn-helix of DDE superfamily endonuclease); SFQ20252.1 (Glycerophosphoryl diester phosphodiesterase) -> Mixed, incl. Phosphate ion transport, and Ppx/GppA phosphatase
SFN66309.1 (Exopolyphosphatase / guanosine-5'-triphosphate,3'-diphosphate pyrophos); SFN92934.1 (Hypothetical protein); SFN92968.1 (Exopolyphosphatase / guanosine-5'-triphosphate,3'-diphosphate pyrophos); pstB (Phosphate ABC transporter ATP-binding protein, PhoT family); SFO33623.1 (Phosphate ABC transporter membrane protein 2, PhoT family); SFO33647.1 (Phosphate transport system permease protein); SFO33673.1 (Phosphate transport system substrate-binding protein); SFO33754.1 (Inorganic phosphate transporter, PiT family); SFO33783.1 (Hypothetical protein); SFO33807.1 (Hypothetical protein); SFP61724.1 (Exopolyphosphatase / guanosine-5'-triphosphate,3'-diphosphate pyrophos); SFP74428.1 (Phosphate uptake regulator, PhoU); ppk (Polyphosphate kinase); SFQ05174.1 (Helix-turn-helix of DDE superfamily endonuclease) -> Phosphate ion transport, and Ppx/GppA phosphatase
pstB (Phosphate ABC transporter ATP-binding protein, PhoT family); SFO33623.1 (Phosphate ABC transporter membrane protein 2, PhoT family); SFO33647.1 (Phosphate transport system permease protein); SFO33673.1 (Phosphate transport system substrate-binding protein); SFP74428.1 (Phosphate uptake regulator, PhoU) -> Phosphate transport
SFN66309.1 (Exopolyphosphatase / guanosine-5'-triphosphate,3'-diphosphate pyrophos); SFN92934.1 (Hypothetical protein); SFN92968.1 (Exopolyphosphatase / guanosine-5'-triphosphate,3'-diphosphate pyrophos); SFP61724.1 (Exopolyphosphatase / guanosine-5'-triphosphate,3'-diphosphate pyrophos); ppk (Polyphosphate kinase) -> Ppx/GppA phosphatase, and Phosphotransferase activity, phosphate group as acceptor
SFN53394.1 (Alkaline phosphatase D); SFN63467.1 (Alkaline phosphatase D); SFP50709.1 (Hypothetical protein); SFP76538.1 (Alkaline phosphatase D); SFP78118.1 (Hypothetical protein); SFQ20252.1 (Glycerophosphoryl diester phosphodiesterase) -> Phospholipase D, N-terminal, and Alkaline phosphatase PhoX
SFN58173.1 (Hypothetical protein); SFO11922.1 (NAD(P)-dependent dehydrogenase, short-chain alcohol dehydrogenase fami); SFP19058.1 (3-oxoacyl-[acyl-carrier protein] reductase); SFP30332.1 (NAD(P)-dependent dehydrogenase, short-chain alcohol dehydrogenase fami); SFP86089.1 (Gluconate 5-dehydrogenase) -> Mixed, incl. Putative NAD(P)-binding, and Enoyl-(Acyl carrier protein) reductase
SFN11748.1 (Molybdate transport system substrate-binding protein); SFN15095.1 (3-phenylpropionate/trans-cinnamate dioxygenase ferredoxin reductase su); SFN20017.1 (3-phenylpropionate/trans-cinnamate dioxygenase ferredoxin reductase su); SFN26704.1 (Molybdenum-pterin binding domain-containing protein); SFN26733.1 (Molybdate transport system substrate-binding protein); SFN26759.1 (Molybdate transport system permease protein); SFN26785.1 (Molybdate transport system ATP-binding protein); SFN59720.1 (Oxidoreductase alpha (molybdopterin) subunit); SFN80561.1 (BFD-like [2Fe-2S] binding domain-containing protein); SFN88943.1 (UDP-MurNAc hydroxylase); SFN80529.1 (Bacterioferritin); SFO24352.1 (Anaerobic selenocysteine-containing dehydrogenase); SFO24373.1 (Ferredoxin subunit of nitrite reductase or a ring-hydroxylating dioxyg); SFO33547.1 (ThiS family protein); SFO47711.1 (Anaerobic selenocysteine-containing dehydrogenase); SFO50265.1 (MFS transporter, NNP family, nitrate/nitrite transporter); SFO50317.1 (Assimilatory nitrate reductase catalytic subunit); SFO50339.1 (Nitrite reductase (NADH) small subunit); SFO57656.1 (Formate dehydrogenase iron-sulfur subunit); SFO57680.1 (Polysulphide reductase, NrfD); SFO54672.1 (Reductase C-terminal); SFO67397.1 (Molybdopterin synthase catalytic subunit); SFO78728.1 (Assimilatory nitrate reductase (NADH) beta subunit); SFO78754.1 (Assimilatory nitrite reductase (NAD(P)H) large subunit precursor); SFO80623.1 (Hypothetical protein); SFO80656.1 (Molybdopterin-guanine dinucleotide biosynthesis protein A); moaA (Cyclic pyranopterin monophosphate synthase subunit MoaA); SFO91573.1 (Formate dehydrogenase major subunit); SFO91603.1 (Formate dehydrogenase major subunit); SFO92112.1 (MFS transporter, NNP family, nitrate/nitrite transporter); SFO92143.1 (Respiratory nitrate reductase alpha subunit apoprotein); SFO92174.1 (Respiratory nitrate reductase beta subunit); SFO92203.1 (Respiratory nitrate reductase chaperone NarJ); SFO92232.1 (Respiratory nitrate reductase gamma subunit); SFP59107.1 (Molybdopterin molybdochelatase); moaC (Cyclic pyranopterin monophosphate synthase subunit MoaC); SFP59174.1 (Molybdenum cofactor synthesis domain-containing protein); SFP99578.1 (Ferredoxin subunit of nitrite reductase or a ring-hydroxylating dioxyg); SFP99599.1 (Ferredoxin subunit of nitrite reductase or a ring-hydroxylating dioxyg); SFP97041.1 (3-phenylpropionate/trans-cinnamate dioxygenase ferredoxin subunit); fdhD (FdhD protein); SFQ11428.1 (Formate dehydrogenase subunit gamma); SFQ21917.1 (Fe-S-cluster-containing dehydrogenase component); SFQ21941.1 (Anaerobic selenocysteine-containing dehydrogenase); SFQ28760.1 (Phenylpropionate dioxygenase ferredoxin subunit); SFQ28782.1 (3-phenylpropionate/trans-cinnamate dioxygenase ferredoxin reductase su); SFQ36004.1 (Ferredoxin subunit of nitrite reductase or a ring-hydroxylating dioxyg) -> Mixed, incl. Prosthetic group metabolic process, and Nitrate metabolic process
SFN15095.1 (3-phenylpropionate/trans-cinnamate dioxygenase ferredoxin reductase su); SFN20017.1 (3-phenylpropionate/trans-cinnamate dioxygenase ferredoxin reductase su); SFN88943.1 (UDP-MurNAc hydroxylase); SFO24352.1 (Anaerobic selenocysteine-containing dehydrogenase); SFO24373.1 (Ferredoxin subunit of nitrite reductase or a ring-hydroxylating dioxyg); SFO47711.1 (Anaerobic selenocysteine-containing dehydrogenase); SFO50265.1 (MFS transporter, NNP family, nitrate/nitrite transporter); SFO50317.1 (Assimilatory nitrate reductase catalytic subunit); SFO50339.1 (Nitrite reductase (NADH) small subunit); SFO57656.1 (Formate dehydrogenase iron-sulfur subunit); SFO57680.1 (Polysulphide reductase, NrfD); SFO54672.1 (Reductase C-terminal); SFO78728.1 (Assimilatory nitrate reductase (NADH) beta subunit); SFO78754.1 (Assimilatory nitrite reductase (NAD(P)H) large subunit precursor); SFO91573.1 (Formate dehydrogenase major subunit); SFO91603.1 (Formate dehydrogenase major subunit); SFO92112.1 (MFS transporter, NNP family, nitrate/nitrite transporter); SFO92143.1 (Respiratory nitrate reductase alpha subunit apoprotein); SFO92174.1 (Respiratory nitrate reductase beta subunit); SFO92203.1 (Respiratory nitrate reductase chaperone NarJ); SFO92232.1 (Respiratory nitrate reductase gamma subunit); SFP99578.1 (Ferredoxin subunit of nitrite reductase or a ring-hydroxylating dioxyg); SFP99599.1 (Ferredoxin subunit of nitrite reductase or a ring-hydroxylating dioxyg); SFP97041.1 (3-phenylpropionate/trans-cinnamate dioxygenase ferredoxin subunit); SFQ11428.1 (Formate dehydrogenase subunit gamma); SFQ21917.1 (Fe-S-cluster-containing dehydrogenase component); SFQ21941.1 (Anaerobic selenocysteine-containing dehydrogenase); SFQ28760.1 (Phenylpropionate dioxygenase ferredoxin subunit); SFQ28782.1 (3-phenylpropionate/trans-cinnamate dioxygenase ferredoxin reductase su); SFQ36004.1 (Ferredoxin subunit of nitrite reductase or a ring-hydroxylating dioxyg) -> Mixed, incl. Nitrate metabolic process, and Rieske [2Fe-2S] iron-sulphur domain
